Organism: Quercus lobata
Source: MapMan bin assignment (PLAZA 5.0)

Genes assigned to this bin (1):
- QL12p036301

MapMan bin: RNA processing > pre-mRNA splicing > U12-type-intron-specific minor spliceosome > U11/U12 small nuclear ribonucleoprotein particle (snRNP) > protein factor (U11/U12-25K)
Identifier: 16.2.4.2.2
Parent bin: RNA processing > pre-mRNA splicing > U12-type-intron-specific minor spliceosome > U11/U12 small nuclear ribonucleoprotein particle (snRNP)
